Organism: Parabacteroides chinchillae. Proteins placed by automatic annotation (unreviewed entries).

Sub-pathway: pyridoxine 5'-phosphate from D-erythrose 4-phosphate
Step 2 of 5: 4-phosphoerythronate dehydrogenase (EC 1.1.1.290). Genes: pdxB (SAMN05444001_105150, A0A8G2F3X0)
  4-phospho-D-erythronate + NAD(+) = (R)-3-hydroxy-2-oxo-4-phosphooxybutanoate + NADH + H(+) [RHEA:18829]
Step 3 of 5: phosphoserine transaminase (EC 2.6.1.52). Genes: serC (SAMN05444001_101253, A0A8G2BTW0)
  O-phospho-L-serine + 2-oxoglutarate = 3-phosphooxypyruvate + L-glutamate [RHEA:14329]
  4-(phosphooxy)-L-threonine + 2-oxoglutarate = (R)-3-hydroxy-2-oxo-4-phosphooxybutanoate + L-glutamate [RHEA:16573]
Step 5 of 5: pyridoxine 5'-phosphate synthase (EC 2.6.99.2). Genes: pdxJ (SAMN05444001_11266, A0A8G2BXE7)
  3-amino-2-oxopropyl phosphate + 1-deoxy-D-xylulose 5-phosphate = pyridoxine 5'-phosphate + phosphate + 2 H2O + H(+) [RHEA:15265]

Pathway: pyridoxine 5'-phosphate biosynthesis (cofactor biosynthesis) in Parabacteroides chinchillae.
